Organism: Arabidopsis thaliana
Source: MapMan bin assignment (MapMan store resource 532)

Genes assigned to this bin (1):
- AAE7 (acyl-activating enzyme 7)

MapMan bin: Lipid metabolism > fatty acid metabolism > fatty acid degradation > glyoxylate cycle > acetate-malate shunt > peroxisomal acetyl-CoA synthetase (ACN/BZU)
Identifier: 5.1.9.6.6.1
Parent bin: Lipid metabolism > fatty acid metabolism > fatty acid degradation > glyoxylate cycle > acetate-malate shunt
